Organism: Afipia carboxidovorans OM5. Proteins placed by automatic annotation (unreviewed entries).

Sub-pathway: phenylpyruvate from prephenate
Step 1 of 1: prephenate dehydratase (EC 4.2.1.51). Genes: pheA (OCA5_c06960, F8BXZ9)
  prephenate + H(+) = 3-phenylpyruvate + CO2 + H2O [RHEA:21648]

Pathway: L-phenylalanine biosynthesis (amino-acid biosynthesis) in Afipia carboxidovorans OM5.
